Cell Envelope Biosynthesis in Marinomonas polaris DSM 16579
Subsystem of EMBL GEMs Marinomonas polaris DSM 16579, a genome-scale metabolic model of Marinomonas polaris DSM 16579. It holds 106 reactions and 46 genes.
The model file names no subsystems; reactions are grouped by the subsystem or pathway that their identifiers have in BiGG, VMH, KEGG or MetaCyc, so a group may be only a fragment of its pathway.

1. 3-oxoacyl-[acyl-carrier-protein] reductase (n-C4:0) (3OAR40), EC 1.1.1.100
   Acetoacetyl-ACP + H+ + NADPH <-> (3R)-3-Hydroxyacyl-[acyl-carrier protein] + NADP+  (cytosol)
   Genes: WP_072838667.1 or WP_072838917.1 or WP_072839125.1 or WP_072839817.1

2. 3-hydroxyacyl-[acyl-carrier-protein] dehydratase (n-C4:0) (3HAD40), EC 4.2.1.58
   (3R)-3-Hydroxyacyl-[acyl-carrier protein] -> But-2-enoyl-[acyl-carrier protein] + H2O  (cytosol)
   Genes: WP_012071901.1 or WP_072839643.1

3. Enoyl-[acyl-carrier-protein] reductase (NADPH) (n-C4:0) (EAR40y), EC 2.3.1.86
   But-2-enoyl-[acyl-carrier protein] + H+ + NADPH -> Butyryl-ACP (n-C4:0ACP) + NADP+  (cytosol)

4. 3-oxoacyl-[acyl-carrier-protein] synthase (n-C6:0) (3OAS60), EC 2.3.1.86
   Butyryl-ACP (n-C4:0ACP) + H+ + Malonyl-[acyl-carrier protein] -> 3-Oxohexanoyl-[acyl-carrier protein] + Acyl carrier protein + CO2  (cytosol)
   Genes: WP_072839104.1 or WP_072839124.1 or WP_072839286.1 or WP_072841805.1

5. 3-oxoacyl-[acyl-carrier-protein] reductase (n-C6:0) (3OAR60), EC 2.3.1.86
   3-Oxohexanoyl-[acyl-carrier protein] + H+ + NADPH <-> (R)-3-Hydroxyhexanoyl-[acyl-carrier protein] + NADP+  (cytosol)
   Genes: WP_072838667.1 or WP_072838917.1 or WP_072839125.1 or WP_072839817.1

6. 3-hydroxyacyl-[acyl-carrier-protein] dehydratase (n-C6:0) (3HAD60), EC 4.2.1.59
   (R)-3-Hydroxyhexanoyl-[acyl-carrier protein] -> H2O + Trans-Hex-2-enoyl-[acyl-carrier protein]  (cytosol)
   Genes: WP_012071901.1 or WP_072839643.1

7. Enoyl-[acyl-carrier-protein] reductase (NADPH) (n-C6:0) (EAR60y), EC 2.3.1.86
   H+ + NADPH + Trans-Hex-2-enoyl-[acyl-carrier protein] -> Hexanoyl-ACP (n-C6:0ACP) + NADP+  (cytosol)

8. 3-oxoacyl-[acyl-carrier-protein] synthase (n-C8:0) (3OAS80), EC 2.3.1.86
   H+ + Hexanoyl-ACP (n-C6:0ACP) + Malonyl-[acyl-carrier protein] -> 3-Oxooctanoyl-[acyl-carrier protein] + Acyl carrier protein + CO2  (cytosol)
   Genes: WP_072839104.1 or WP_072839124.1 or WP_072839286.1 or WP_072841805.1

9. 3-oxoacyl-[acyl-carrier-protein] reductase (n-C8:0) (3OAR80), EC 2.3.1.86
   3-Oxooctanoyl-[acyl-carrier protein] + H+ + NADPH <-> (R)-3-Hydroxyoctanoyl-[acyl-carrier protein] + NADP+  (cytosol)
   Genes: WP_072838667.1 or WP_072838917.1 or WP_072839125.1 or WP_072839817.1

10. 3-hydroxyacyl-[acyl-carrier-protein] dehydratase (n-C8:0) (3HAD80), EC 4.2.1.59
   (R)-3-Hydroxyoctanoyl-[acyl-carrier protein] -> H2O + Trans-Oct-2-enoyl-[acyl-carrier protein]  (cytosol)
   Genes: WP_012071901.1 or WP_072839643.1

11. Enoyl-[acyl-carrier-protein] reductase (NADPH) (n-C8:0) (EAR80y), EC 2.3.1.86
   H+ + NADPH + Trans-Oct-2-enoyl-[acyl-carrier protein] -> NADP+ + Octanoyl-ACP (n-C8:0ACP)  (cytosol)

12. 3-oxoacyl-[acyl-carrier-protein] synthase (n-C10:0) (3OAS100), EC 2.3.1.86
   H+ + Malonyl-[acyl-carrier protein] + Octanoyl-ACP (n-C8:0ACP) -> 3-Oxodecanoyl-[acyl-carrier protein] + Acyl carrier protein + CO2  (cytosol)
   Genes: WP_072839104.1 or WP_072839124.1 or WP_072839286.1 or WP_072841805.1

13. 3-oxoacyl-[acyl-carrier-protein] reductase (n-C10:0) (3OAR100), EC 2.3.1.86
   3-Oxodecanoyl-[acyl-carrier protein] + H+ + NADPH <-> (R)-3-Hydroxydecanoyl-[acyl-carrier protein] + NADP+  (cytosol)
   Genes: WP_072838667.1 or WP_072838917.1 or WP_072839125.1 or WP_072839817.1

14. 3-hydroxyacyl-[acyl-carrier-protein] dehydratase (n-C10:0) (3HAD100), EC 4.2.1.59
   (R)-3-Hydroxydecanoyl-[acyl-carrier protein] -> H2O + Trans-Dec-2-enoyl-[acyl-carrier protein]  (cytosol)
   Genes: WP_012071901.1 or WP_072839643.1

15. Trans-2-decenoyl-ACP isomerase (T2DECAI)
   Trans-Dec-2-enoyl-[acyl-carrier protein] <-> Cis-dec-3-enoyl-[acyl-carrier protein] (n-C10:1)  (cytosol)
   Genes: WP_012071901.1

16. 3-oxoacyl-[acyl-carrier-protein] synthase (n-C12:1) (3OAS121), EC 2.3.1.41
   Cis-dec-3-enoyl-[acyl-carrier protein] (n-C10:1) + H+ + Malonyl-[acyl-carrier protein] -> 3-oxo-cis-dodec-5-enoyl-[acyl-carrier protein] + Acyl carrier protein + CO2  (cytosol)
   Genes: WP_072839104.1 or WP_072839286.1 or WP_072841805.1

17. 3-oxoacyl-[acyl-carrier-protein] reductase (n-C12:1) (3OAR121), EC 1.1.1.100
   3-oxo-cis-dodec-5-enoyl-[acyl-carrier protein] + H+ + NADPH -> (R)-3-hydroxy-cis-dodec-5-enoyl-[acyl-carrier protein] + NADP+  (cytosol)
   Genes: WP_072838667.1 or WP_072838917.1 or WP_072839125.1 or WP_072839817.1

18. 3-hydroxyacyl-[acyl-carrier-protein] dehydratase (n-C12:1) (3HAD121), EC 4.2.1.61
   (R)-3-hydroxy-cis-dodec-5-enoyl-[acyl-carrier protein] -> H2O + Trans-3-cis-5-dodecenoyl-[acyl-carrier protein]  (cytosol)
   Genes: WP_012071901.1 or WP_072839643.1

19. Enoyl-[acyl-carrier-protein] reductase (NADH) (n-C12:1) (EAR121x), EC 1.3.1.9
   H+ + NADH + Trans-3-cis-5-dodecenoyl-[acyl-carrier protein] -> Cis-dodec-5-enoyl-[acyl-carrier protein] (n-C12:1) + NAD+  (cytosol)

20. 3-oxoacyl-[acyl-carrier-protein] synthase (n-C14:1) (3OAS141), EC 2.3.1.41
   Cis-dodec-5-enoyl-[acyl-carrier protein] (n-C12:1) + H+ + Malonyl-[acyl-carrier protein] -> 3-oxo-cis-myristol-7-eoyl-[acyl-carrier protein] + Acyl carrier protein + CO2  (cytosol)
   Genes: WP_072839104.1 or WP_072839286.1 or WP_072841805.1

21. 3-oxoacyl-[acyl-carrier-protein] reductase (n-C14:1) (3OAR141), EC 1.1.1.100
   3-oxo-cis-myristol-7-eoyl-[acyl-carrier protein] + H+ + NADPH -> (R)-3-hydroxy-cis-myristol-7-eoyl-[acyl-carrier protein] + NADP+  (cytosol)
   Genes: WP_072838667.1 or WP_072838917.1 or WP_072839125.1 or WP_072839817.1

22. 3-hydroxyacyl-[acyl-carrier-protein] dehydratase (n-C14:1) (3HAD141), EC 4.2.1.61
   (R)-3-hydroxy-cis-myristol-7-eoyl-[acyl-carrier protein] -> H2O + Trans-3-cis-7-myristoleoyl-[acyl-carrier protein]  (cytosol)
   Genes: WP_012071901.1 or WP_072839643.1

23. Enoyl-[acyl-carrier-protein] reductase (NADPH) (n-C14:1) (EAR141y), EC 1.3.1.10
   H+ + NADPH + Trans-3-cis-7-myristoleoyl-[acyl-carrier protein] -> NADP+ + Cis-tetradec-7-enoyl-[acyl-carrier protein] (n-C14:1)  (cytosol)

24. 3-oxoacyl-[acyl-carrier-protein] synthase (n-C16:1) (3OAS161), EC 2.3.1.41
   H+ + Malonyl-[acyl-carrier protein] + Cis-tetradec-7-enoyl-[acyl-carrier protein] (n-C14:1) -> 3-oxo-cis-palm-9-eoyl-[acyl-carrier protein] + Acyl carrier protein + CO2  (cytosol)
   Genes: WP_072839104.1 or WP_072839286.1 or WP_072841805.1

25. 3-oxoacyl-[acyl-carrier-protein] reductase (n-C16:1) (3OAR161), EC 1.1.1.100
   3-oxo-cis-palm-9-eoyl-[acyl-carrier protein] + H+ + NADPH -> (R)-3-hydroxy-cis-palm-9-eoyl-[acyl-carrier protein] + NADP+  (cytosol)
   Genes: WP_072838667.1 or WP_072838917.1 or WP_072839125.1 or WP_072839817.1

26. 3-hydroxyacyl-[acyl-carrier-protein] dehydratase (n-C16:1) (3HAD161), EC 4.2.1.61
   (R)-3-hydroxy-cis-palm-9-eoyl-[acyl-carrier protein] -> H2O + Trans-3-cis-9-palmitoleoyl-[acyl-carrier protein]  (cytosol)
   Genes: WP_012071901.1 or WP_072839643.1

27. Enoyl-[acyl-carrier-protein] reductase (NADPH) (n-C16:1) (EAR161y), EC 1.3.1.10
   H+ + NADPH + Trans-3-cis-9-palmitoleoyl-[acyl-carrier protein] -> Cis-hexadec-9-enoyl-[acyl-carrier protein] (n-C16:1) + NADP+  (cytosol)

28. 3-oxoacyl-[acyl-carrier-protein] synthase (n-C18:1) (3OAS181), EC 2.3.1.179
   H+ + Cis-hexadec-9-enoyl-[acyl-carrier protein] (n-C16:1) + Malonyl-[acyl-carrier protein] -> 3-oxo-cis-vacc-11-enoyl-[acyl-carrier protein] + Acyl carrier protein + CO2  (cytosol)
   Genes: WP_072839104.1 or WP_072839124.1 or WP_072839286.1 or WP_072841805.1

29. 3-oxoacyl-[acyl-carrier-protein] reductase (n-C18:1) (3OAR181), EC 1.1.1.100
   3-oxo-cis-vacc-11-enoyl-[acyl-carrier protein] + H+ + NADPH -> (R)-3-hydroxy-cis-vacc-11-enoyl-[acyl-carrier protein] + NADP+  (cytosol)
   Genes: WP_072838667.1 or WP_072838917.1 or WP_072839125.1 or WP_072839817.1

30. 3-hydroxyacyl-[acyl-carrier-protein] dehydratase (n-C18:1) (3HAD181), EC 4.2.1.61
   (R)-3-hydroxy-cis-vacc-11-enoyl-[acyl-carrier protein] -> H2O + Trans-3-cis-11-vacceoyl-[acyl-carrier protein]  (cytosol)
   Genes: WP_012071901.1 or WP_072839643.1

31. Enoyl-[acyl-carrier-protein] reductase (NADH) (n-C18:1) (EAR181x), EC 1.3.1.9
   H+ + NADH + Trans-3-cis-11-vacceoyl-[acyl-carrier protein] -> NAD+ + Cis-octadec-11-enoyl-[acyl-carrier protein] (n-C18:1)  (cytosol)

32. Acyl-[acyl-carrier-protein] synthetase (n-C14:0) (AACPS1), EC 6.2.1.20
   Acyl carrier protein + ATP + Tetradecanoate (n-C14:0) -> AMP + Myristoyl-ACP (n-C14:0ACP) + Diphosphate  (cytosol)
   Genes: WP_072837816.1 or WP_072840083.1

33. 3-oxoacyl-[acyl-carrier-protein] synthase (n-C16:0) (3OAS160), EC 2.3.1.86
   H+ + Malonyl-[acyl-carrier protein] + Myristoyl-ACP (n-C14:0ACP) -> 3-Oxohexadecanoyl-[acyl-carrier protein] + Acyl carrier protein + CO2  (cytosol)
   Genes: WP_072839104.1 or WP_072839124.1 or WP_072839286.1 or WP_072841805.1

34. 3-oxoacyl-[acyl-carrier-protein] reductase (n-C16:0) (3OAR160), EC 2.3.1.86
   3-Oxohexadecanoyl-[acyl-carrier protein] + H+ + NADPH <-> R-3-hydroxypalmitoyl-[acyl-carrier protein] + NADP+  (cytosol)
   Genes: WP_072838667.1 or WP_072838917.1 or WP_072839125.1 or WP_072839817.1

35. 3-hydroxyacyl-[acyl-carrier-protein] dehydratase (n-C16:0) (3HAD160), EC 4.2.1.59
   R-3-hydroxypalmitoyl-[acyl-carrier protein] -> H2O + Trans-Hexadec-2-enoyl-[acyl-carrier protein]  (cytosol)
   Genes: WP_012071901.1 or WP_072839643.1

36. Enoyl-[acyl-carrier-protein] reductase (NADH) (n-C16:0) (EAR160x), EC 1.3.1.9
   H+ + NADH + Trans-Hexadec-2-enoyl-[acyl-carrier protein] -> NAD+ + Palmitoyl-ACP (n-C16:0ACP)  (cytosol)

37. 3-oxoacyl-[acyl-carrier-protein] synthase (n-C18:0) (3OAS180), EC 2.3.1.41
   H+ + Malonyl-[acyl-carrier protein] + Palmitoyl-ACP (n-C16:0ACP) -> 3-Oxooctadecanoyl-[acyl-carrier protein] + Acyl carrier protein + CO2  (cytosol)
   Genes: WP_072839104.1 or WP_072839124.1 or WP_072839286.1 or WP_072841805.1

38. 3-oxoacyl-[acyl-carrier-protein] reductase (n-C18:0) (3OAR180), EC 1.1.1.100
   3-Oxooctadecanoyl-[acyl-carrier protein] + H+ + NADPH <-> (R)-3-Hydroxyoctadecanoyl-[acyl-carrier protein] + NADP+  (cytosol)
   Genes: WP_072838667.1 or WP_072838917.1 or WP_072839125.1 or WP_072839817.1

39. 3-hydroxyacyl-[acyl-carrier-protein] dehydratase (n-C18:0) (3HAD180), EC 4.2.1.61
   (R)-3-Hydroxyoctadecanoyl-[acyl-carrier protein] -> H2O + Trans-octadec-2-enoyl-[acyl-carrier protein]  (cytosol)
   Genes: WP_012071901.1 or WP_072839643.1

40. Enoyl-[acyl-carrier-protein] reductase (NADPH) (n-C18:0) (EAR180y), EC 1.3.1.10
   H+ + NADPH + Trans-octadec-2-enoyl-[acyl-carrier protein] -> NADP+ + Octadecanoyl-ACP (n-C18:0ACP)  (cytosol)

41. Acyl-[acyl-carrier-protein] synthetase  (n-C14:1) (AACPS2), EC 6.2.1.20
   Acyl carrier protein + ATP + Tetradecenoate (n-C14:1) -> AMP + Diphosphate + Cis-tetradec-7-enoyl-[acyl-carrier protein] (n-C14:1)  (cytosol)
   Genes: WP_072837816.1 or WP_072840083.1

42. Fatty-acyl-ACP hydrolase (FA141ACPHi), EC 3.1.2.14
   H2O + Cis-tetradec-7-enoyl-[acyl-carrier protein] (n-C14:1) -> Acyl carrier protein + H+ + Tetradecenoate (n-C14:1)  (cytosol)
   Genes: WP_072837996.1

43. Acyl-[acyl-carrier-protein] synthetase  (n-C16:0) (AACPS3), EC 6.2.1.20
   Acyl carrier protein + ATP + Hexadecanoate (n-C16:0) -> AMP + Palmitoyl-ACP (n-C16:0ACP) + Diphosphate  (cytosol)
   Genes: WP_072837816.1 or WP_072840083.1

44. Fatty-acyl-ACP hydrolase (FA160ACPHi), EC 3.1.2.14
   H2O + Palmitoyl-ACP (n-C16:0ACP) -> Acyl carrier protein + H+ + Hexadecanoate (n-C16:0)  (cytosol)
   Genes: WP_072837996.1

45. Acyl-[acyl-carrier-protein] synthetase  (n-C16:1) (AACPS4)
   Acyl carrier protein + ATP + Hexadecenoate (n-C16:1) -> AMP + Cis-hexadec-9-enoyl-[acyl-carrier protein] (n-C16:1) + Diphosphate  (cytosol)
   Genes: WP_072837816.1 or WP_072840083.1

46. Fatty-acyl-ACP hydrolase (FA161ACPHi), EC 3.1.2.14
   H2O + Cis-hexadec-9-enoyl-[acyl-carrier protein] (n-C16:1) -> Acyl carrier protein + H+ + Hexadecenoate (n-C16:1)  (cytosol)
   Genes: WP_072837996.1

47. Acyl-[acyl-carrier-protein] synthetase  (n-C18:1) (AACPS5)
   Acyl carrier protein + ATP + Octadecenoate (n-C18:1) -> AMP + Cis-octadec-11-enoyl-[acyl-carrier protein] (n-C18:1) + Diphosphate  (cytosol)
   Genes: WP_072837816.1 or WP_072840083.1

48. Acyl-[acyl-carrier-protein] synthetase  (n-C18:0) (AACPS6), EC 6.2.1.20
   Acyl carrier protein + ATP + Octadecanoate (n-C18:0) -> AMP + Octadecanoyl-ACP (n-C18:0ACP) + Diphosphate  (cytosol)
   Genes: WP_072837816.1 or WP_072840083.1

49. Acyl-[acyl-carrier-protein] synthetase  (n-C12:0) (AACPS7), EC 6.2.1.
   Acyl carrier protein + ATP + Dodecanoate (n-C12:0) -> AMP + Dodecanoyl-ACP (n-C12:0ACP) + Diphosphate  (cytosol)
   Genes: WP_072837816.1 or WP_072840083.1

50. 3-oxoacyl-[acyl-carrier-protein] synthase (n-C14:0) (3OAS140), EC 2.3.1.86
   Dodecanoyl-ACP (n-C12:0ACP) + H+ + Malonyl-[acyl-carrier protein] -> 3-Oxotetradecanoyl-[acyl-carrier protein] + Acyl carrier protein + CO2  (cytosol)
   Genes: WP_072839104.1 or WP_072839124.1 or WP_072839286.1 or WP_072841805.1

51. 3-oxoacyl-[acyl-carrier-protein] reductase (n-C14:0) (3OAR140), EC 2.3.1.86
   3-Oxotetradecanoyl-[acyl-carrier protein] + H+ + NADPH <-> (R)-3-Hydroxytetradecanoyl-[acyl-carrier protein] + NADP+  (cytosol)
   Genes: WP_072838667.1 or WP_072838917.1 or WP_072839125.1 or WP_072839817.1

52. 3-hydroxyacyl-[acyl-carrier-protein] dehydratase (n-C14:0) (3HAD140), EC 4.2.1.59
   (R)-3-Hydroxytetradecanoyl-[acyl-carrier protein] -> H2O + Trans-Tetradec-2-enoyl-[acyl-carrier protein]  (cytosol)
   Genes: WP_012071901.1 or WP_072839643.1

53. Enoyl-[acyl-carrier-protein] reductase (NADPH) (n-C14:0) (EAR140y), EC 2.3.1.86
   H+ + NADPH + Trans-Tetradec-2-enoyl-[acyl-carrier protein] -> Myristoyl-ACP (n-C14:0ACP) + NADP+  (cytosol)

54. Fatty-acyl-ACP hydrolase (FA140ACPHi), EC 3.1.2.14
   H2O + Myristoyl-ACP (n-C14:0ACP) -> Acyl carrier protein + H+ + Tetradecanoate (n-C14:0)  (cytosol)
   Genes: WP_072837996.1

55. Acyl-[acyl-carrier-protein] synthetase  (n-C10:0) (AACPS8), EC 6.2.1.20
   Acyl carrier protein + ATP + Decanoate (n-C10:0) -> AMP + Decanoyl-ACP (n-C10:0ACP) + Diphosphate  (cytosol)
   Genes: WP_072837816.1 or WP_072840083.1

56. 3-oxoacyl-[acyl-carrier-protein] synthase (n-C12:0) (3OAS120), EC 2.3.1.86
   Decanoyl-ACP (n-C10:0ACP) + H+ + Malonyl-[acyl-carrier protein] -> 3-Oxododecanoyl-[acyl-carrier protein] + Acyl carrier protein + CO2  (cytosol)
   Genes: WP_072839104.1 or WP_072839124.1 or WP_072839286.1 or WP_072841805.1

57. 3-oxoacyl-[acyl-carrier-protein] reductase (n-C12:0) (3OAR120), EC 2.3.1.86
   3-Oxododecanoyl-[acyl-carrier protein] + H+ + NADPH <-> (R)-3-Hydroxydodecanoyl-[acyl-carrier protein] + NADP+  (cytosol)
   Genes: WP_072838667.1 or WP_072838917.1 or WP_072839125.1 or WP_072839817.1

58. 3-hydroxyacyl-[acyl-carrier-protein] dehydratase (n-C12:0) (3HAD120), EC 4.2.1.59
   (R)-3-Hydroxydodecanoyl-[acyl-carrier protein] -> H2O + Trans-Dodec-2-enoyl-[acyl-carrier protein]  (cytosol)
   Genes: WP_012071901.1 or WP_072839643.1

59. Enoyl-[acyl-carrier-protein] reductase (NADH) (n-C12:0) (EAR120x), EC 2.3.1.-
   H+ + NADH + Trans-Dodec-2-enoyl-[acyl-carrier protein] -> Dodecanoyl-ACP (n-C12:0ACP) + NAD+  (cytosol)

60. Fatty-acyl-ACP hydrolase (FA120ACPHi), EC 3.1.2.21
   Dodecanoyl-ACP (n-C12:0ACP) + H2O -> Acyl carrier protein + Dodecanoate (n-C12:0) + H+  (cytosol)
   Genes: WP_072837996.1

61. Acyl-[acyl-carrier-protein] synthetase  (n-C8:0) (AACPS9), EC 6.2.1.
   Acyl carrier protein + ATP + Octanoate (n-C8:0) -> AMP + Octanoyl-ACP (n-C8:0ACP) + Diphosphate  (cytosol)
   Genes: WP_072837816.1 or WP_072840083.1

62. Fatty-acyl-ACP hydrolase (FA80ACPHi), EC 3.1.2.21
   H2O + Octanoyl-ACP (n-C8:0ACP) -> Acyl carrier protein + H+ + Octanoate (n-C8:0)  (cytosol)
   Genes: WP_072837996.1

63. Fatty-acyl-ACP hydrolase (FA100ACPHi), EC 3.1.2.21
   Decanoyl-ACP (n-C10:0ACP) + H2O -> Acyl carrier protein + Decanoate (n-C10:0) + H+  (cytosol)
   Genes: WP_072837996.1

64. D-alanine-D-alanine ligase (reversible) (ALAALAr), EC 6.3.2.4
   2 D-Alanine + ATP <-> ADP + D-Alanyl-D-alanine + H+ + Phosphate  (cytosol)
   Genes: WP_072840580.1

65. UDP-N-acetylmuramoyl-L-alanyl-D-glutamyl-meso-2,6-diaminopimeloyl-D-alanyl-D-alanine synthetase (UGMDDS), EC 6.3.2.10
   D-Alanyl-D-alanine + ATP + UDP-N-acetylmuramoyl-L-alanyl-D-gamma-glutamyl-meso-2,6-diaminopimelate -> ADP + H+ + Phosphate + UDP-N-acetylmuramoyl-L-alanyl-D-glutamyl-meso-2,6-diaminopimeloyl-D-alanyl-D-alanine  (cytosol)
   Genes: WP_072840574.1

66. Phospho-N-acetylmuramoyl-pentapeptide-transferase (meso-2,6-diaminopimelate) (PAPPT3), EC 2.7.8.13
   Undecaprenyl phosphate + UDP-N-acetylmuramoyl-L-alanyl-D-glutamyl-meso-2,6-diaminopimeloyl-D-alanyl-D-alanine -> Undecaprenyl-diphospho-N-acetylmuramoyl-L-alanyl-D-glutamyl-meso-2,6-diaminopimeloyl-D-alanyl-D-alanine + UMP  (cytosol)
   Genes: WP_072840575.1

67. UDP-N-acetylglucosamine-N-acetylmuramyl-(pentapeptide)pyrophosphoryl-undecaprenol N-acetylglucosamine transferase (UAGPT3), EC 2.4.1.227
   UDP-N-acetyl-D-glucosamine + Undecaprenyl-diphospho-N-acetylmuramoyl-L-alanyl-D-glutamyl-meso-2,6-diaminopimeloyl-D-alanyl-D-alanine -> H+ + Undecaprenyl-diphospho-N-acetylmuramoyl-(N-acetylglucosamine)-L-ala-D-glu-meso-2,6-diaminopimeloyl-D-ala-D-ala + UDP  (cytosol)
   Genes: WP_072840578.1

68. Ethanolamine ammonia-lyase (ETHAAL), EC 4.3.1.7
   Ethanolamine -> Acetaldehyde + Ammonium  (cytosol)
   Genes: WP_072838790.1 and WP_072838991.1

69. Fatty-acid-CoA ligase (decanoate transport via vectoral Co-A coupling) (FACOAL100t2pp)
   ATP [cytosol] + CoA [cytosol] + Decanoate (n-C10:0) [periplasm] + H+ [periplasm] -> AMP [cytosol] + Decanoyl-CoA (n-C10:0CoA) [cytosol] + H+ [cytosol] + Diphosphate [cytosol]
   Genes: WP_072837890.1 or WP_072838388.1 or WP_072840470.1

70. Fatty-acid-CoA thioesterase (decanoate) (FACOAE100), EC 3.1.2.2
   Decanoyl-CoA (n-C10:0CoA) + H2O -> CoA + Decanoate (n-C10:0) + H+  (cytosol)
   Genes: WP_072839674.1

71. Fatty-acid-CoA ligase (dodecanoate transport via vectoral Co-A coupling) (FACOAL120t2pp)
   ATP [cytosol] + CoA [cytosol] + Dodecanoate (n-C12:0) [periplasm] + H+ [periplasm] -> AMP [cytosol] + Dodecanoyl-CoA (n-C12:0CoA) [cytosol] + H+ [cytosol] + Diphosphate [cytosol]
   Genes: WP_072837890.1 or WP_072838388.1 or WP_072840470.1

72. Fatty-acid-CoA thioesterase (dodecanoate) (FACOAE120), EC 3.1.2.2
   Dodecanoyl-CoA (n-C12:0CoA) + H2O -> CoA + Dodecanoate (n-C12:0) + H+  (cytosol)
   Genes: WP_072839674.1

73. Fatty-acid-CoA ligase (tetradecanoate transport via vectoral Co-A coupling) (FACOAL140t2pp)
   ATP [cytosol] + CoA [cytosol] + H+ [periplasm] + Tetradecanoate (n-C14:0) [periplasm] -> AMP [cytosol] + H+ [cytosol] + Diphosphate [cytosol] + Tetradecanoyl-CoA (n-C14:0CoA) [cytosol]
   Genes: WP_072837890.1 or WP_072838388.1 or WP_072840470.1

74. Fatty-acid-CoA thioesterase (tetradecanoate) (FACOAE140), EC 3.1.2.2
   H2O + Tetradecanoyl-CoA (n-C14:0CoA) -> CoA + H+ + Tetradecanoate (n-C14:0)  (cytosol)
   Genes: WP_072839674.1 or WP_072841191.1

75. Fatty-acid-CoA ligase (tetradecenoate transport via vectoral Co-A coupling) (FACOAL141t2pp)
   ATP [cytosol] + CoA [cytosol] + H+ [periplasm] + Tetradecenoate (n-C14:1) [periplasm] -> AMP [cytosol] + H+ [cytosol] + Diphosphate [cytosol] + Tetradecenoyl-CoA (n-C14:1CoA) [cytosol]
   Genes: WP_072838388.1 or WP_072840470.1

76. Fatty-acid-CoA thioesterase (tetradecenoate) (FACOAE141)
   H2O + Tetradecenoyl-CoA (n-C14:1CoA) -> CoA + H+ + Tetradecenoate (n-C14:1)  (cytosol)
   Genes: WP_072839674.1

77. Fatty-acid-CoA ligase (hexadecanoate transport via vectoral Co-A coupling) (FACOAL160t2pp)
   ATP [cytosol] + CoA [cytosol] + H+ [periplasm] + Hexadecanoate (n-C16:0) [periplasm] -> AMP [cytosol] + H+ [cytosol] + Palmitoyl-CoA (n-C16:0CoA) [cytosol] + Diphosphate [cytosol]
   Genes: WP_072837890.1 or WP_072838388.1 or WP_072840470.1

78. Fatty-acid-CoA thioesterase (hexadecanoate) (FACOAE160), EC 3.1.2.22
   H2O + Palmitoyl-CoA (n-C16:0CoA) -> CoA + H+ + Hexadecanoate (n-C16:0)  (cytosol)
   Genes: WP_072839674.1 or WP_072841191.1

79. Fatty-acid-CoA ligase (hexadecenoate transport via vectoral Co-A coupling) (FACOAL161t2pp)
   ATP [cytosol] + CoA [cytosol] + H+ [periplasm] + Hexadecenoate (n-C16:1) [periplasm] -> AMP [cytosol] + H+ [cytosol] + Hexadecenoyl-CoA (n-C16:1CoA) [cytosol] + Diphosphate [cytosol]
   Genes: WP_072838388.1 or WP_072840470.1

80. Fatty-acid-CoA thioesterase (hexadecenoate) (FACOAE161)
   H2O + Hexadecenoyl-CoA (n-C16:1CoA) -> CoA + H+ + Hexadecenoate (n-C16:1)  (cytosol)
   Genes: WP_072839674.1 or WP_072841191.1

81. Fatty-acid-CoA ligase (octadecanoate transport via vectoral Co-A coupling) (FACOAL180t2pp)
   ATP [cytosol] + CoA [cytosol] + H+ [periplasm] + Octadecanoate (n-C18:0) [periplasm] -> AMP [cytosol] + H+ [cytosol] + Diphosphate [cytosol] + Stearoyl-CoA (n-C18:0CoA) [cytosol]
   Genes: WP_072838388.1 or WP_072840470.1

82. Fatty-acid-CoA thioesterase (octadecanoate) (FACOAE180), EC 3.1.2.2
   H2O + Stearoyl-CoA (n-C18:0CoA) -> CoA + H+ + Octadecanoate (n-C18:0)  (cytosol)
   Genes: WP_072839674.1

83. Fatty-acid-CoA ligase (octadecenoate transport via vectoral Co-A coupling) (FACOAL181t2pp)
   ATP [cytosol] + CoA [cytosol] + H+ [periplasm] + Octadecenoate (n-C18:1) [periplasm] -> AMP [cytosol] + H+ [cytosol] + Octadecenoyl-CoA (n-C18:1CoA) [cytosol] + Diphosphate [cytosol]
   Genes: WP_072838388.1 or WP_072840470.1

84. Fatty-acid-CoA thioesterase (octadecenoate) (FACOAE181)
   H2O + Octadecenoyl-CoA (n-C18:1CoA) -> CoA + H+ + Octadecenoate (n-C18:1)  (cytosol)
   Genes: WP_072839674.1

85. Fatty-acid-CoA ligase (hexanoate transport via vectoral Co-A coupling) (FACOAL60t2pp)
   ATP [cytosol] + CoA [cytosol] + H+ [periplasm] + Hexanoate (n-C6:0) [periplasm] -> AMP [cytosol] + H+ [cytosol] + Hexanoyl-CoA (n-C6:0CoA) [cytosol] + Diphosphate [cytosol]
   Genes: WP_072837890.1 or WP_072838388.1 or WP_072840470.1

86. Fatty-acid-CoA thioesterase (hexanoate) (FACOAE60)
   H2O + Hexanoyl-CoA (n-C6:0CoA) -> CoA + H+ + Hexanoate (n-C6:0)  (cytosol)
   Genes: WP_072839674.1

87. Fatty-acid-CoA ligase (octanoate transport via vectoral Co-A coupling) (FACOAL80t2pp)
   ATP [cytosol] + CoA [cytosol] + H+ [periplasm] + Octanoate (n-C8:0) [periplasm] -> AMP [cytosol] + H+ [cytosol] + Octanoyl-CoA (n-C8:0CoA) [cytosol] + Diphosphate [cytosol]
   Genes: WP_072837890.1 or WP_072838388.1 or WP_072840470.1

88. Fatty-acid-CoA thioesterase (octanoate) (FACOAE80)
   H2O + Octanoyl-CoA (n-C8:0CoA) -> CoA + H+ + Octanoate (n-C8:0)  (cytosol)
   Genes: WP_072839674.1

89. Glucosamine-1-phosphate N-acetyltransferase (G1PACT), EC 2.3.1.157
   Acetyl-CoA + D-Glucosamine 1-phosphate -> N-Acetyl-D-glucosamine 1-phosphate + CoA + H+  (cytosol)
   Genes: WP_072838976.1

90. UDP-N-acetylglucosamine diphosphorylase (UAGDP), EC 2.7.7.23
   N-Acetyl-D-glucosamine 1-phosphate + H+ + UTP -> Diphosphate + UDP-N-acetyl-D-glucosamine  (cytosol)
   Genes: WP_072838976.1

91. UDP-N-acetylglucosamine 1-carboxyvinyltransferase (UAGCVT), EC 2.5.1.7
   Phosphoenolpyruvate + UDP-N-acetyl-D-glucosamine -> Phosphate + UDP-N-acetyl-3-O-(1-carboxyvinyl)-D-glucosamine  (cytosol)
   Genes: WP_072839858.1

92. UDP-N-acetylenolpyruvoylglucosamine reductase (UAPGR), EC 1.3.1.98
   H+ + NADPH + UDP-N-acetyl-3-O-(1-carboxyvinyl)-D-glucosamine -> NADP+ + UDP-N-acetylmuramate  (cytosol)
   Genes: WP_072839106.1

93. UDP-N-acetylmuramoyl-L-alanine synthetase (UAMAS), EC 6.3.2.8
   L-Alanine + ATP + UDP-N-acetylmuramate -> ADP + H+ + Phosphate + UDP-N-acetylmuramoyl-L-alanine  (cytosol)
   Genes: WP_072840579.1

94. UDP-N-acetylmuramoyl-L-alanyl-D-glutamate synthetase (UAMAGS), EC 6.3.2.9
   ATP + D-Glutamate + UDP-N-acetylmuramoyl-L-alanine -> ADP + H+ + Phosphate + UDP-N-acetylmuramoyl-L-alanyl-D-glutamate  (cytosol)
   Genes: WP_072840576.1

95. UDP-N-acetylmuramoyl-L-alanyl-D-glutamyl-meso-2,6-diaminopimelate synthetase (UAAGDS), EC 6.3.2.13
   Meso-2,6-Diaminoheptanedioate + ATP + UDP-N-acetylmuramoyl-L-alanyl-D-glutamate -> ADP + H+ + Phosphate + UDP-N-acetylmuramoyl-L-alanyl-D-gamma-glutamyl-meso-2,6-diaminopimelate  (cytosol)
   Genes: WP_072840573.1

96. UTP-glucose-1-phosphate uridylyltransferase (irreversible) (GALUi), EC 2.7.7.9
   D-Glucose 1-phosphate + H+ + UTP -> Diphosphate + UDPglucose  (cytosol)
   Genes: WP_072841113.1

97. UDPglucose 6-dehydrogenase (UDPGD), EC 1.1.1.22
   H2O + 2 NAD+ + UDPglucose -> 3 H+ + 2 NADH + UDP-D-glucuronate  (cytosol)
   Genes: WP_072842176.1

98. Glutamine-fructose-6-phosphate transaminase (GF6PTA), EC 2.6.1.16
   D-Fructose 6-phosphate + L-Glutamine -> D-Glucosamine 6-phosphate + L-Glutamate  (cytosol)
   Genes: WP_072838977.1

99. Phosphoglucosamine mutase (PGAMT), EC 5.4.2.10
   D-Glucosamine 1-phosphate <-> D-Glucosamine 6-phosphate  (cytosol)
   Genes: WP_072839103.1 or WP_072840296.1 or WP_072840453.1

100. Glutamate racemase (GLUR), EC 5.1.1.3
   D-Glutamate <-> L-Glutamate  (cytosol)
   Genes: WP_072839105.1

101. Myo-inositol 1-phosphatase (MI1PP), EC 3.1.3.25
   H2O + 1D-myo-Inositol 1-phosphate -> Myo-Inositol + Phosphate  (cytosol)
   Genes: WP_072841515.1 or WP_084122112.1

102. Undecaprenyl-diphosphatase (UDCPDP)
   H2O + Undecaprenyl diphosphate -> H+ + Phosphate + Undecaprenyl phosphate  (cytosol)
   Genes: WP_072839345.1 or WP_072839621.1 or WP_072841042.1

103. Undecaprenyl phosphate 4-amino-4-deoxy L-arabinose synthase (UPLA4NT)
   Undecaprenyl phosphate + Uridine 5''-diphospho-{beta}-4-deoxy-4-amino-L-arabinose -> Undecaprenyl phosphate-4-amino-4-deoxy-L-arabinose + UDP  (cytosol)
   Genes: WP_072837970.1 or WP_072840534.1

104. Undecaprenyl-diphosphatase (periplasm) (UDCPDPex)
   H2O + Undecaprenyl diphosphate -> H+ + Phosphate + Undecaprenyl phosphate  (extracellular space)
   Genes: WP_072839621.1 or WP_072841042.1

105. GDP-mannose phyrophosphatase (GDPMNP), EC 3.6.1.21
   GDP-D-mannose + H2O -> GMP + 2 H+ + D-Mannose 1-phosphate  (cytosol)
   Genes: WP_072839573.1

106. Mannose-1-phosphate guanylyltransferase (GDP) (MAN1PT2), EC 2.7.7.22
   GDP + H+ + D-Mannose 1-phosphate -> GDP-D-mannose + Phosphate  (cytosol)
   Genes: WP_072840454.1